Organism: Aeromicrobium marinum DSM 15272. Proteins placed by automatic annotation (unreviewed entries).

Sub-pathway: 7,8-dihydroneopterin triphosphate from GTP
Step 1 of 1: GTP cyclohydrolase I (EC 3.5.4.16). Genes: folE (HMPREF0063_11613, E2SC54)
  GTP + H2O = 7,8-dihydroneopterin 3'-triphosphate + formate + H(+) [RHEA:17473]

Pathway: 7,8-dihydroneopterin triphosphate biosynthesis (cofactor biosynthesis) in Aeromicrobium marinum DSM 15272.
